Pentose and glucuronate interconversion in Chitinophaga lutea

Class: Carbohydrate metabolism. Proteins placed by automatic annotation (unreviewed entries).

Member: mannonate dehydratase (EC 4.2.1.8). Genes: uxuA (EGT74_20040, A0A3N4PKT4), uxuA (EGT74_03935, A0A3N4PZ62)
  D-mannonate = 2-dehydro-3-deoxy-D-gluconate + H2O [RHEA:20097]
Member: glucuronate isomerase (EC 5.3.1.12). Genes: uxaC (EGT74_03580, A0A3N4Q562)
  aldehydo-D-galacturonate = keto-D-tagaturonate [RHEA:27702]
  D-glucuronate = D-fructuronate [RHEA:13049]
